Organism: Boechera stricta
Source: BstrictaCyc enzyme list, placed on PMN pathways by enzyme name (computationally predicted pathway/genome database)

Reaction steps:
1. phytol + CTP => H+ + phytyl monophosphate + CDP (EC 2.7.1.182)
   enzyme: phytol kinase, encoded by Bostr.13129s0508
2. phytyl monophosphate + a nucleoside triphosphate => phytyl diphosphate + a nucleoside diphosphate (EC 2.7.4)
   no enzyme is linked to this step in the database

Genes (1): Bostr.13129s0508

The pathway described above is: phytol salvage pathway

Identifier: PWY-5107
Synonyms: phytyl-PP biosynthesis (from phytol); phytyl-diphosphate biosynthesis (from phytol)
Pathway class: Diterpenoid Biosynthesis
Linked pathways: phytyl diphosphate -> vitamin E biosynthesis (tocopherols) -> phylloquinol biosynthesis; phytol -> chlorophyll a degradation I
Evidence in the reference record: experimental
References: PMID 16306049, 16361393

Summary (from the reference record of this pathway):
General Information: During senescence chlorophyll is degraded by chlorophyllase. This results in the release of large amounts of chlorophyllide and phytol. Although the degradation pathway of chlorophyllide (see chlorophyll a degradation I) has been the subject of a number of studies, the fate of phytol is not so clear. It has been shown that chlorophyll degradation is linked to vitamin E biosynthesis (tocopherols) during senescence, prompting the hypothesis that phytol released from chlorophyll might be channeled into tocopherol synthesis via a salvage pathway. This view was further supported by the phenotype of the Arabidopsis phytol kinase mutant vte5-1. Blocking the first step of phytol salvage, the mutant seed tocopherol levels were reduced to 20% of the wild type[PMID 16361393]. Feeding experiments of Arabidopsis seedlings with radioactive phytol have indeed shown that, besides chlorophyll, free phytol is incorporated into tocopherol and a variety of undefined lipid esters [PMID 16306049]. Moreover, although it is unlikely that large amounts of phytol released from chlorophyll degradation be incorporated into phylloquinone, this compound was nevertheless identified as a product of phytol recycling along with the other lipid esters [PMID 16306049]. Enzymatic steps: Although both enzyme activities required for this pathway (phytol kinase and phytyl-P kinase activities) have been detected in plants, only the enzymes catalyzing the phytol kinase reaction has been isolated: a mutant involved in tocopherol biosynthesis in Arabidopsis (vte5-1) has been shown to be affected in phytyl-P formation. The gene affected by the mutation was subsequently shown to encode a protein with phytol kinase activity when heterologously expressed in E. coli[PMID 16361393].
